MapMan bin: Protein biosynthesis > mRNA quality control > Exon Junction complex (EJC) > peripheral components > component RNPS1
Species: Avicennia marina
Database: MapMan bin assignment (PLAZA 5.0)
Identifier: 17.3.1.2.1
Parent bin: Protein biosynthesis > mRNA quality control > Exon Junction complex (EJC) > peripheral components

Genes assigned to this bin (1):
- MSTRG.7059
